Organism: Maribacter litoralis. Proteins placed by automatic annotation (unreviewed entries).

Sub-pathway: sn-glycerol 3-phosphate from glycerol
Step 1 of 1: glycerol kinase (EC 2.7.1.30). Genes: glpK (MARI151_20485, A0A653QAK3), glpK (MARI151_30520, A0A653TIZ4)
  glycerol + ATP = sn-glycerol 3-phosphate + ADP + H(+) [RHEA:21644]

Pathway: glycerol degradation via glycerol kinase pathway (polyol metabolism) in Maribacter litoralis.
